Organism: Chlamydomonas reinhardtii
Source: MapMan bin assignment (PLAZA 5.0)

Genes assigned to this bin (1):
- CHLRE_06g267100v5 (uncharacterized protein)

MapMan bin: Protein translocation > endoplasmic reticulum > co-translational insertion system > SRP (signal recognition particle) complex > component SRP68
Identifier: 23.3.1.1.6
Parent bin: Protein translocation > endoplasmic reticulum > co-translational insertion system > SRP (signal recognition particle) complex
